A KEGG organism pathway
Organism: Geothrix oryzae (Prokaryotes > Bacteria > Acidobacteriota > Geothrix)
Projected from a reference pathway through KEGG orthologs, so not all of it need apply to this organism.
Only part of this genome's gene assignments is listed here.

Reaction sequence 1 (genes listed for only part of it)
Step 1: 3-Phospho-D-glycerate => 3-Phosphonooxypyruvate. 3-Phospho-D-glycerate + NAD+ <=> 3-Phosphonooxypyruvate + NADH + H+ (R01513, EC 1.1.1.95). Catalysed by D-3-phosphoglycerate dehydrogenase / 2-oxoglutarate reductase: serA (GETHOR_27080).
Step 2: 3-Phosphonooxypyruvate => O-Phospho-L-serine. O-Phospho-L-serine + 2-Oxoglutarate <=> 3-Phosphonooxypyruvate + L-Glutamate (R04173, EC 2.6.1.52). Catalysed by phosphoserine aminotransferase: serC (GETHOR_05160).
Step 3: O-Phospho-L-serine => L-Serine. Reaction R00582.

Further reactions
  Glycine => L-Serine. 5,10-Methylenetetrahydrofolate + Glycine + H2O <=> Tetrahydrofolate + L-Serine (R00945, EC 2.1.2.1). Catalysed by glycine hydroxymethyltransferase: glyA (GETHOR_00070).
  2-Phospho-D-glycerate <=> Phosphoenolpyruvate. 2-Phospho-D-glycerate <=> Phosphoenolpyruvate + H2O (R00658, EC 4.2.1.11). Catalysed by enolase 1/2/3: eno (GETHOR_00790).
  Oxaloacetate => (S)-Malate. (S)-Malate + NAD+ <=> Oxaloacetate + NADH + H+ (R00342, EC 1.1.1.37). Catalysed by malate dehydrogenase: mdh (GETHOR_13860).
  Acetate <=> Acetyl phosphate. ATP + Acetate <=> ADP + Acetyl phosphate (R00315, EC 2.7.2.1). Catalysed by acetate kinase: ackA (GETHOR_12830).
  Acetyl phosphate <=> Acetyl-CoA. Acetyl-CoA + Orthophosphate <=> CoA + Acetyl phosphate (R00230, EC 2.3.1.8). Catalysed by phosphate acetyltransferase: pta (GETHOR_15960).
  Acetate <=> Acetyl-CoA. ATP + Acetate + CoA <=> AMP + Diphosphate + Acetyl-CoA (R00235, EC 6.2.1.1). Catalysed by acetyl-CoA synthetase: GETHOR_07690, GETHOR_12030, acsA2 (GETHOR_27140).
  (2R)-3-Sulfolactate => 3-Sulfopyruvate. (2R)-3-Sulfolactate + NAD+ <=> 3-Sulfopyruvate + NADH + H+ (R07136, EC 1.1.1.37). Catalysed by malate dehydrogenase: mdh.
  Glycerone phosphate <=> D-Fructose 1,6-bisphosphate. D-Fructose 1,6-bisphosphate <=> Glycerone phosphate + D-Glyceraldehyde 3-phosphate (R01068, EC 4.1.2.13). Catalysed by fructose-bisphosphate aldolase, class I: GETHOR_13180.
  D-Fructose 1,6-bisphosphate => D-Fructose 6-phosphate. D-Fructose 1,6-bisphosphate + H2O <=> D-Fructose 6-phosphate + Orthophosphate (R00762, EC 3.1.3.11). Catalysed by fructose-1,6-bisphosphatase II / sedoheptulose-1,7-bisphosphatase: GETHOR_09340.
  D-Fructose 6-phosphate => D-Fructose 1,6-bisphosphate. ATP + D-Fructose 6-phosphate <=> ADP + D-Fructose 1,6-bisphosphate (R00756, EC 2.7.1.11). Catalysed by 6-phosphofructokinase 1: pfkA (GETHOR_03750).
  L-Serine => 5,10-Methylenetetrahydromethanopterin. L-Serine + 5,6,7,8-Tetrahydromethanopterin <=> 5,10-Methylenetetrahydromethanopterin + Glycine + H2O (R09099, EC 2.1.2.1). Catalysed by glycine hydroxymethyltransferase: glyA.
  2-Phospho-D-glycerate <=> 3-Phospho-D-glycerate (R01518, EC 5.4.2.12). Catalysed by 2,3-bisphosphoglycerate-independent phosphoglycerate mutase: gpmI (GETHOR_22340).
  Formate => CO2. Formate + NAD+ <=> H+ + CO2 + NADH (R00519, EC 1.17.1.9). Catalysed by formate dehydrogenase major subunit: GETHOR_08350; formate dehydrogenase iron-sulfur subunit: fdnH (GETHOR_02430), GETHOR_09770.

The pathway described above: Methane metabolism - Geothrix oryzae
KEGG pathway gex00680
Class: Metabolism > Energy metabolism
